RNA processing > organelle machinery > RNA modification > C-to-U RNA editing > PPR-type RNA editing factor activities
Petunia axillaris, MapMan bin assignment (PLAZA 5.0)

Identifier: 16.11.3.3.4
Parent bin: RNA processing > organelle machinery > RNA modification > C-to-U RNA editing
Child terms with annotated genes: RNA processing > organelle machinery > RNA modification > C-to-U RNA editing > PPR-type RNA editing factor activities > RNA editing factor (SLO1) (1); RNA processing > organelle machinery > RNA modification > C-to-U RNA editing > PPR-type RNA editing factor activities > RNA editing factor (MEF12) (1); RNA processing > organelle machinery > RNA modification > C-to-U RNA editing > PPR-type RNA editing factor activities > RNA editing factor (MEF13) (1); RNA processing > organelle machinery > RNA modification > C-to-U RNA editing > PPR-type RNA editing factor activities > RNA editing factor (MEF14) (1); RNA processing > organelle machinery > RNA modification > C-to-U RNA editing > PPR-type RNA editing factor activities > RNA editing factor (MEF18) (1); RNA processing > organelle machinery > RNA modification > C-to-U RNA editing > PPR-type RNA editing factor activities > RNA editing factor (MEF21) (1); RNA processing > organelle machinery > RNA modification > C-to-U RNA editing > PPR-type RNA editing factor activities > RNA editing factor (DYW2) (3); RNA processing > organelle machinery > RNA modification > C-to-U RNA editing > PPR-type RNA editing factor activities > RNA editing factor (AHG11) (2); RNA processing > organelle machinery > RNA modification > C-to-U RNA editing > PPR-type RNA editing factor activities > RNA editing factor (SLO2) (1); RNA processing > organelle machinery > RNA modification > C-to-U RNA editing > PPR-type RNA editing factor activities > RNA editing factor (POCO) (1); RNA processing > organelle machinery > RNA modification > C-to-U RNA editing > PPR-type RNA editing factor activities > RNA editing factor (MEF37) (1); RNA processing > organelle machinery > RNA modification > C-to-U RNA editing > PPR-type RNA editing factor activities > RNA editing factor (MEF29) (1); RNA processing > organelle machinery > RNA modification > C-to-U RNA editing > PPR-type RNA editing factor activities > RNA editing factor (REME1) (1); RNA processing > organelle machinery > RNA modification > C-to-U RNA editing > PPR-type RNA editing factor activities > RNA editing factor (MEF35) (1); RNA processing > organelle machinery > RNA modification > C-to-U RNA editing > PPR-type RNA editing factor activities > RNA editing factor (OTP71) (1); RNA processing > organelle machinery > RNA modification > C-to-U RNA editing > PPR-type RNA editing factor activities > RNA editing factor (OTP87) (1); RNA processing > organelle machinery > RNA modification > C-to-U RNA editing > PPR-type RNA editing factor activities > RNA editing factor (MEF1) (1); RNA processing > organelle machinery > RNA modification > C-to-U RNA editing > PPR-type RNA editing factor activities > RNA editing factor (MEF25) (1); RNA processing > organelle machinery > RNA modification > C-to-U RNA editing > PPR-type RNA editing factor activities > RNA editing factor (SLG1) (1); RNA processing > organelle machinery > RNA modification > C-to-U RNA editing > PPR-type RNA editing factor activities > RNA editing factor (DYW7) (1); RNA processing > organelle machinery > RNA modification > C-to-U RNA editing > PPR-type RNA editing factor activities > RNA editing factor (CREF3) (1); RNA processing > organelle machinery > RNA modification > C-to-U RNA editing > PPR-type RNA editing factor activities > RNA editing factor (MEF26) (1); RNA processing > organelle machinery > RNA modification > C-to-U RNA editing > PPR-type RNA editing factor activities > RNA editing factor (DEK36) (1); RNA processing > organelle machinery > RNA modification > C-to-U RNA editing > PPR-type RNA editing factor activities > RNA editing factor (GRS1/EMP9) (1); RNA processing > organelle machinery > RNA modification > C-to-U RNA editing > PPR-type RNA editing factor activities > RNA editing factor (SEL1/PDM1) (1); RNA processing > organelle machinery > RNA modification > C-to-U RNA editing > PPR-type RNA editing factor activities > RNA editing factor (YS1) (1); RNA processing > organelle machinery > RNA modification > C-to-U RNA editing > PPR-type RNA editing factor activities > RNA editing factor (CLB19) (1); RNA processing > organelle machinery > RNA modification > C-to-U RNA editing > PPR-type RNA editing factor activities > RNA editing factor (ECB2/VAC1) (1); RNA processing > organelle machinery > RNA modification > C-to-U RNA editing > PPR-type RNA editing factor activities > RNA editing factor (AEF1) (1); RNA processing > organelle machinery > RNA modification > C-to-U RNA editing > PPR-type RNA editing factor activities > RNA editing factor (CRR21) (1); RNA processing > organelle machinery > RNA modification > C-to-U RNA editing > PPR-type RNA editing factor activities > RNA editing factor (CRR22) (1); RNA processing > organelle machinery > RNA modification > C-to-U RNA editing > PPR-type RNA editing factor activities > RNA editing factor (CRR28) (1); RNA processing > organelle machinery > RNA modification > C-to-U RNA editing > PPR-type RNA editing factor activities > RNA editing factor (ELI1) (2); RNA processing > organelle machinery > RNA modification > C-to-U RNA editing > PPR-type RNA editing factor activities > RNA editing factor (OTP81) (2); RNA processing > organelle machinery > RNA modification > C-to-U RNA editing > PPR-type RNA editing factor activities > RNA editing factor (OTP84) (1); RNA processing > organelle machinery > RNA modification > C-to-U RNA editing > PPR-type RNA editing factor activities > RNA editing factor (MEF7) (1); RNA processing > organelle machinery > RNA modification > C-to-U RNA editing > PPR-type RNA editing factor activities > RNA editing factor (OTP86) (1); RNA processing > organelle machinery > RNA modification > C-to-U RNA editing > PPR-type RNA editing factor activities > RNA editing factor (OTP82) (1); RNA processing > organelle machinery > RNA modification > C-to-U RNA editing > PPR-type RNA editing factor activities > RNA editing factor (ECD1) (1); RNA processing > organelle machinery > RNA modification > C-to-U RNA editing > PPR-type RNA editing factor activities > RNA editing factor (CRR4) (1); RNA processing > organelle machinery > RNA modification > C-to-U RNA editing > PPR-type RNA editing factor activities > RNA editing factor (OTP90) (1); RNA processing > organelle machinery > RNA modification > C-to-U RNA editing > PPR-type RNA editing factor activities > RNA editing factor (PPME) (1); RNA processing > organelle machinery > RNA modification > C-to-U RNA editing > PPR-type RNA editing factor activities > RNA editing factor (MEF8-group) (1); RNA processing > organelle machinery > RNA modification > C-to-U RNA editing > PPR-type RNA editing factor activities > RNA editing factor (PDM2) (1); RNA processing > organelle machinery > RNA modification > C-to-U RNA editing > PPR-type RNA editing factor activities > RNA editing factor (CWM1) (1); RNA processing > organelle machinery > RNA modification > C-to-U RNA editing > PPR-type RNA editing factor activities > RNA editing factor (CRR2) (1); RNA processing > organelle machinery > RNA modification > C-to-U RNA editing > PPR-type RNA editing factor activities > RNA editing factor (PGN) (1); RNA processing > organelle machinery > RNA modification > C-to-U RNA editing > PPR-type RNA editing factor activities > RNA editing factor (MEF9) (1); RNA processing > organelle machinery > RNA modification > C-to-U RNA editing > PPR-type RNA editing factor activities > RNA editing factor (MEF10) (1); RNA processing > organelle machinery > RNA modification > C-to-U RNA editing > PPR-type RNA editing factor activities > RNA editing factor (MEF11) (1)

RNA processing > organelle machinery > RNA modification > C-to-U RNA editing > PPR-type RNA editing factor activities > RNA editing factor (SLO1) (1):
Peaxi162Scf00029g00262

RNA processing > organelle machinery > RNA modification > C-to-U RNA editing > PPR-type RNA editing factor activities > RNA editing factor (MEF12) (1):
Peaxi162Scf00263g00035

RNA processing > organelle machinery > RNA modification > C-to-U RNA editing > PPR-type RNA editing factor activities > RNA editing factor (MEF13) (1):
Peaxi162Scf01242g00002

RNA processing > organelle machinery > RNA modification > C-to-U RNA editing > PPR-type RNA editing factor activities > RNA editing factor (MEF14) (1):
Peaxi162Scf00420g00087

RNA processing > organelle machinery > RNA modification > C-to-U RNA editing > PPR-type RNA editing factor activities > RNA editing factor (MEF18) (1):
Peaxi162Scf00095g00103

RNA processing > organelle machinery > RNA modification > C-to-U RNA editing > PPR-type RNA editing factor activities > RNA editing factor (MEF21) (1):
Peaxi162Scf00186g00042

RNA processing > organelle machinery > RNA modification > C-to-U RNA editing > PPR-type RNA editing factor activities > RNA editing factor (DYW2) (3):
Peaxi162Scf00016g00187, Peaxi162Scf00389g00625, Peaxi162Scf00393g00051

RNA processing > organelle machinery > RNA modification > C-to-U RNA editing > PPR-type RNA editing factor activities > RNA editing factor (AHG11) (2):
Peaxi162Scf00030g00042, Peaxi162Scf00139g00112

RNA processing > organelle machinery > RNA modification > C-to-U RNA editing > PPR-type RNA editing factor activities > RNA editing factor (SLO2) (1):
Peaxi162Scf00681g00025

RNA processing > organelle machinery > RNA modification > C-to-U RNA editing > PPR-type RNA editing factor activities > RNA editing factor (POCO) (1):
Peaxi162Scf00076g00413

RNA processing > organelle machinery > RNA modification > C-to-U RNA editing > PPR-type RNA editing factor activities > RNA editing factor (MEF37) (1):
Peaxi162Scf00681g00013

RNA processing > organelle machinery > RNA modification > C-to-U RNA editing > PPR-type RNA editing factor activities > RNA editing factor (MEF29) (1):
Peaxi162Scf00401g00032

RNA processing > organelle machinery > RNA modification > C-to-U RNA editing > PPR-type RNA editing factor activities > RNA editing factor (REME1) (1):
Peaxi162Scf00169g00086

RNA processing > organelle machinery > RNA modification > C-to-U RNA editing > PPR-type RNA editing factor activities > RNA editing factor (MEF35) (1):
Peaxi162Scf00286g01030

RNA processing > organelle machinery > RNA modification > C-to-U RNA editing > PPR-type RNA editing factor activities > RNA editing factor (OTP71) (1):
Peaxi162Scf00089g00151

RNA processing > organelle machinery > RNA modification > C-to-U RNA editing > PPR-type RNA editing factor activities > RNA editing factor (OTP87) (1):
Peaxi162Scf00103g00024

RNA processing > organelle machinery > RNA modification > C-to-U RNA editing > PPR-type RNA editing factor activities > RNA editing factor (MEF1) (1):
Peaxi162Scf00650g00016

RNA processing > organelle machinery > RNA modification > C-to-U RNA editing > PPR-type RNA editing factor activities > RNA editing factor (MEF25) (1):
Peaxi162Scf00238g00023

RNA processing > organelle machinery > RNA modification > C-to-U RNA editing > PPR-type RNA editing factor activities > RNA editing factor (SLG1) (1):
Peaxi162Scf00057g00228

RNA processing > organelle machinery > RNA modification > C-to-U RNA editing > PPR-type RNA editing factor activities > RNA editing factor (DYW7) (1):
Peaxi162Scf00189g00101

RNA processing > organelle machinery > RNA modification > C-to-U RNA editing > PPR-type RNA editing factor activities > RNA editing factor (CREF3) (1):
Peaxi162Scf00078g00144

RNA processing > organelle machinery > RNA modification > C-to-U RNA editing > PPR-type RNA editing factor activities > RNA editing factor (MEF26) (1):
Peaxi162Scf00592g00463

RNA processing > organelle machinery > RNA modification > C-to-U RNA editing > PPR-type RNA editing factor activities > RNA editing factor (DEK36) (1):
Peaxi162Scf00437g00051

RNA processing > organelle machinery > RNA modification > C-to-U RNA editing > PPR-type RNA editing factor activities > RNA editing factor (GRS1/EMP9) (1):
Peaxi162Scf00213g00152

RNA processing > organelle machinery > RNA modification > C-to-U RNA editing > PPR-type RNA editing factor activities > RNA editing factor (SEL1/PDM1) (1):
Peaxi162Scf00069g00185

RNA processing > organelle machinery > RNA modification > C-to-U RNA editing > PPR-type RNA editing factor activities > RNA editing factor (YS1) (1):
Peaxi162Scf00092g00003

RNA processing > organelle machinery > RNA modification > C-to-U RNA editing > PPR-type RNA editing factor activities > RNA editing factor (CLB19) (1):
Peaxi162Scf00429g00082

RNA processing > organelle machinery > RNA modification > C-to-U RNA editing > PPR-type RNA editing factor activities > RNA editing factor (ECB2/VAC1) (1):
Peaxi162Scf00015g00530

RNA processing > organelle machinery > RNA modification > C-to-U RNA editing > PPR-type RNA editing factor activities > RNA editing factor (AEF1) (1):
Peaxi162Scf00310g00083

RNA processing > organelle machinery > RNA modification > C-to-U RNA editing > PPR-type RNA editing factor activities > RNA editing factor (CRR21) (1):
Peaxi162Scf00114g00017

RNA processing > organelle machinery > RNA modification > C-to-U RNA editing > PPR-type RNA editing factor activities > RNA editing factor (CRR22) (1):
Peaxi162Scf01035g00011

RNA processing > organelle machinery > RNA modification > C-to-U RNA editing > PPR-type RNA editing factor activities > RNA editing factor (CRR28) (1):
Peaxi162Scf00209g00085

RNA processing > organelle machinery > RNA modification > C-to-U RNA editing > PPR-type RNA editing factor activities > RNA editing factor (ELI1) (2):
Peaxi162Scf00089g00051, Peaxi162Scf00592g00011

RNA processing > organelle machinery > RNA modification > C-to-U RNA editing > PPR-type RNA editing factor activities > RNA editing factor (OTP81) (2):
Peaxi162Scf00332g00545, Peaxi162Scf00540g00514

RNA processing > organelle machinery > RNA modification > C-to-U RNA editing > PPR-type RNA editing factor activities > RNA editing factor (OTP84) (1):
Peaxi162Scf00036g00133

RNA processing > organelle machinery > RNA modification > C-to-U RNA editing > PPR-type RNA editing factor activities > RNA editing factor (MEF7) (1):
Peaxi162Scf00802g00024

RNA processing > organelle machinery > RNA modification > C-to-U RNA editing > PPR-type RNA editing factor activities > RNA editing factor (OTP86) (1):
Peaxi162Scf00259g00045

RNA processing > organelle machinery > RNA modification > C-to-U RNA editing > PPR-type RNA editing factor activities > RNA editing factor (OTP82) (1):
Peaxi162Scf00984g00022

RNA processing > organelle machinery > RNA modification > C-to-U RNA editing > PPR-type RNA editing factor activities > RNA editing factor (ECD1) (1):
Peaxi162Scf00282g00132

RNA processing > organelle machinery > RNA modification > C-to-U RNA editing > PPR-type RNA editing factor activities > RNA editing factor (CRR4) (1):
Peaxi162Scf00013g00334

RNA processing > organelle machinery > RNA modification > C-to-U RNA editing > PPR-type RNA editing factor activities > RNA editing factor (OTP90) (1):
Peaxi162Scf00385g00066

RNA processing > organelle machinery > RNA modification > C-to-U RNA editing > PPR-type RNA editing factor activities > RNA editing factor (PPME) (1):
Peaxi162Scf00683g00048

RNA processing > organelle machinery > RNA modification > C-to-U RNA editing > PPR-type RNA editing factor activities > RNA editing factor (MEF8-group) (1):
Peaxi162Scf00389g00625

RNA processing > organelle machinery > RNA modification > C-to-U RNA editing > PPR-type RNA editing factor activities > RNA editing factor (PDM2) (1):
Peaxi162Scf00152g01436

RNA processing > organelle machinery > RNA modification > C-to-U RNA editing > PPR-type RNA editing factor activities > RNA editing factor (CWM1) (1):
Peaxi162Scf00207g00108

RNA processing > organelle machinery > RNA modification > C-to-U RNA editing > PPR-type RNA editing factor activities > RNA editing factor (CRR2) (1):
Peaxi162Scf00676g00022

RNA processing > organelle machinery > RNA modification > C-to-U RNA editing > PPR-type RNA editing factor activities > RNA editing factor (PGN) (1):
Peaxi162Scf00357g00730

RNA processing > organelle machinery > RNA modification > C-to-U RNA editing > PPR-type RNA editing factor activities > RNA editing factor (MEF9) (1):
Peaxi162Scf00165g00085

RNA processing > organelle machinery > RNA modification > C-to-U RNA editing > PPR-type RNA editing factor activities > RNA editing factor (MEF10) (1):
Peaxi162Scf00404g00013

RNA processing > organelle machinery > RNA modification > C-to-U RNA editing > PPR-type RNA editing factor activities > RNA editing factor (MEF11) (1):
Peaxi162Scf00363g00617
